Gut microbiome atlas model msp_1236: genome-scale metabolic model of unclassified Lachnoclostridium (metagenomic species pangenome msp_1236)
An automatically built model of a metagenomic species pangenome from the Human Gut Microbiome Atlas. It has no gene rules.

The model has 1343 reactions, 1328 metabolites and 0 genes. Metabolites by compartment: cytosol 1192, boundary 135, extracellularC 1.
The model file names no subsystems; reactions are grouped by the subsystem or pathway that their identifiers have in BiGG, VMH, KEGG or MetaCyc, so a group may be only a fragment of its pathway.

Subsystems (reactions, genes):
- Reactions with no subsystem: 376, 0
- Transport: 146, 0
- Exchange and demand reactions: 127, 0
- Purine metabolism: 57, 0
- Fatty acid biosynthesis: 44, 0
- Pyrimidine metabolism: 41, 0
- Porphyrin and chlorophyll metabolism: 36, 0
- Cysteine and methionine metabolism: 24, 0
- Arginine and proline metabolism: 19, 0
- Glycine, serine and threonine metabolism: 15, 0
- Galactose metabolism: 15, 0
- Amino sugar and nucleotide sugar metabolism: 15, 0
- Aminoacyl-tRNA biosynthesis: 15, 0
- Glycolysis / Gluconeogenesis: 14, 0
- Nicotinate and nicotinamide metabolism: 14, 0
- Lysine biosynthesis: 14, 0
- Phenylalanine, tyrosine and tryptophan biosynthesis: 13, 0
- Pentose phosphate pathway: 13, 0
- Terpenoid backbone biosynthesis: 13, 0
- Alanine, aspartate and glutamate metabolism: 12, 0
- Valine, leucine and isoleucine biosynthesis: 12, 0
- Pantothenate and CoA biosynthesis: 11, 0
- Starch and sucrose metabolism: 11, 0
- Fatty Acid Degradation: 11, 0
- Glyoxylate and dicarboxylate metabolism: 10, 0
- Thiamine metabolism: 10, 0
- One carbon pool by folate: 10, 0
- Glycerolipid metabolism: 10, 0
- Pentose and glucuronate interconversions: 10, 0
- Histidine metabolism: 9, 0
- Pyruvate metabolism: 8, 0
- Riboflavin metabolism: 7, 0
- Propanoate metabolism: 7, 0
- Fructose and mannose metabolism: 7, 0
- Peptidoglycan biosynthesis: 7, 0
- Drug metabolism - other enzymes: 7, 0
- Vitamin B6 metabolism: 6, 0
- Phenylalanine metabolism: 6, 0
- Citrate cycle (TCA cycle): 6, 0
- Ubiquinone and other terpenoid-quinone biosynthesis: 6, 0
- Glycerophospholipid metabolism: 6, 0
- Butanoate metabolism: 6, 0
- Nitrogen metabolism: 5, 0
- Sulfur metabolism: 5, 0
- Tryptophan metabolism: 5, 0
- Benzoate degradation: 5, 0
- Valine, leucine and isoleucine degradation: 5, 0
- Selenocompound metabolism: 5, 0
- Chloroalkane and chloroalkene degradation: 5, 0
- Chlorocyclohexane and chlorobenzene degradation: 5, 0
- Streptomycin biosynthesis: 4, 0
- Ascorbate and aldarate metabolism: 4, 0
- Primary bile acid biosynthesis: 4, 0
- D-Glutamine and D-glutamate metabolism: 3, 0
- D-Alanine metabolism: 3, 0
- Lysine degradation: 3, 0
- Methane metabolism: 3, 0
- Sphingolipid metabolism: 3, 0
- Xylene degradation: 3, 0
- Styrene degradation: 3, 0
- alpha-Linolenic acid metabolism: 3, 0
- Taurine and hypotaurine metabolism: 2, 0
- Synthesis and degradation of ketone bodies: 2, 0
- Glutathione metabolism: 2, 0
- Phosphonate and phosphinate metabolism: 2, 0
- Carbon fixation in photosynthetic organisms: 2, 0
- Biotin metabolism: 2, 0
- Inositol phosphate metabolism: 2, 0
- L-idonate degradation: 2, 0
- Caprolactam degradation: 2, 0
- Lipopolysaccharide biosynthesis: 2, 0
- Biosynthesis of vancomycin group antibiotics: 2, 0
- Naphthalene degradation: 2, 0
- adenosylcobalamin biosynthesis II (aerobic): 2, 0
- D-Arginine and D-ornithine metabolism: 2, 0
- (aminomethyl)phosphonate degradation: 1, 0
- superoxide radicals degradation: 1, 0
- S-methyl-5-thio-alpha-D-ribose 1-phosphate degradation II: 1, 0
- beta-Alanine metabolism: 1, 0
- Fatty acid elongation: 1, 0
- succinoglycan biosynthesis: 1, 0
- sedoheptulose bisphosphate bypass: 1, 0
- L-lysine biosynthesis I: 1, 0
- Polyketide sugar unit biosynthesis: 1, 0
- Tropane, piperidine and pyridine alkaloid biosynthesis: 1, 0
- superpathway of pentose and pentitol degradation: 1, 0
- Folate biosynthesis: 1, 0
- superpathway of seleno-compound metabolism: 1, 0
- enterobacterial common antigen biosynthesis: 1, 0
- Tyrosine metabolism: 1, 0
- acetyl-CoA fermentation to butanoate II: 1, 0
- Phenylpropanoid biosynthesis: 1, 0
- Biosynthesis of ansamycins: 1, 0
- long-chain fatty acid activation: 1, 0
- N-Glycan biosynthesis: 1, 0
- S-adenosyl-L-methionine cycle I: 1, 0
- Ether lipid metabolism: 1, 0
- Penicillin and cephalosporin biosynthesis: 1, 0
- UREA CYCLE: 1, 0
- Biosynthesis of unsaturated fatty acids: 1, 0
- superpathway of fatty acid biosynthesis II (plant): 1, 0
- palmitate biosynthesis I (animals and fungi): 1, 0
- superpathway of branched chain amino acid biosynthesis: 1, 0
- superpathway of phospholipid biosynthesis I (bacteria): 1, 0
- sulfide oxidation III (persulfide dioxygenase): 1, 0
- Limonene and pinene degradation: 1, 0
- ATP biosynthesis: 1, 0
- L-leucine degradation I: 1, 0

Biomass reaction Biomass_Bacteria: 54.613 H2O + 59.98 ATP + 0.001787 NAD + 4.5e-05 NADH + 0.000335 NADPH + 0.000112 NADP + 0.000168 CoA + 0.01128 NH3 + 0.000223 FAD + 0.000223 Pyridoxal phosphate + 0.000223 S-Adenosyl-L-methionine + 0.000279 Acetyl-CoA + 0.2557 L-Glutamate + 0.000223 Heme + 0.003008 Mn2+ + 0.5953 Glycine + 0.003008 Zn2+ + 0.4991 L-Alanine + 0.2091 GTP + 0.3334 L-Lysine + 0.2342 L-Aspartate + 0.000223 GSH + 0.00376 Sulfate + 0.2874 L-Arginine + 0.1298 CTP + 0.2557 L-Glutamine + 0.2097 L-Serine + 0.000223 TPP + 0.003008 Cu2+ + 0.1493 L-Methionine + 0.1401 UTP + 0.004512 Ca2+ + 0.05523 L-Tryptophan + 0.18 L-Phenylalanine + 0.134 L-Tyrosine + 3.1e-05 Malonyl-CoA + 9.8e-05 Succinyl-CoA + 0.08899 L-Cysteine + 0.000223 Tetrahydrofolate + 0.004512 Cl- + 0.4378 L-Leucine + 0.02481 dATP + 0.03327 Putrescine + 0.0921 L-Histidine + 0.000223 5-10-Methylenetetrahydrofolate + 0.2148 L-Proline + 0.2342 L-Asparagine + 0.003008 Co2+ + 0.4119 L-Valine + 0.2465 L-Threonine + 0.000223 10-Formyltetrahydrofolate + 0.000223 Chorismate + 0.000223 Riboflavin + 0.02561 dGTP + 0.007519 Mg + 0.006744 Spermidine + 0.2823 L-Isoleucine + 0.000223 5-Methyltetrahydrofolate + 0.02561 dCTP + 0.02481 TTP + 0.000223 Siroheme + 5.5e-05 Bactoprenyl diphosphate + 0.006767 Fe2+ + 0.006767 fe3 + 0.001345 two linked disacharide tripeptide murein units (uncrosslinked, middle of chain) + 0.000605 two disacharide linked murein units, tripeptide crosslinked tetrapeptide (A2pm->D-ala) (middle of chain) + 0.005381 two linked disacharide tetrapeptide murein units (uncrosslinked, middle of chain) + 0.005448 two disacharide linked murein units, tetrapeptide corsslinked tetrapeptide (A2pm->D-ala) (middle of chain) + 0.000673 three disacharide linked murein units (tetrapeptide crosslinked tetrapeptide (A2pm->D-ala) & tetrapeptide corsslinked tetrapeptide (A2pm->D-ala)) (middle of chain) => 59.81 ADP + 58.8062 Phosphate + 0.7498 PPi + 59.81 H+ + Biomass